A KEGG organism pathway
Organism: Lysobacter sp. TY2-98 (Prokaryotes > Bacteria > other Gammaproteobacteria > Lysobacter)
The steps and any description are KEGG's general ones. This genome's genes are matched to them by orthology.

[Reaction sequence 1]
1) L-Proline => (S)-1-Pyrroline-5-carboxylate. L-Proline + Quinone <=> (S)-1-Pyrroline-5-carboxylate + Hydroquinone (R01253, EC 1.5.5.2). Catalysed by RHH-type transcriptional regulator, proline utilization regulon repressor / proline dehydrogenase / delta 1-pyrroline-5-carboxylate dehydrogenase: DWG18_12385.
2) (S)-1-Pyrroline-5-carboxylate <=> L-Glutamate 5-semialdehyde. L-Glutamate 5-semialdehyde <=> (S)-1-Pyrroline-5-carboxylate + H2O (R03314). Non-enzymatic.
3) L-Glutamate 5-semialdehyde => L-Glutamate. L-Glutamate 5-semialdehyde + NADP+ + H2O <=> L-Glutamate + NADPH + H+ (R13148, EC 1.2.1.88). Catalysed by RHH-type transcriptional regulator, proline utilization regulon repressor / proline dehydrogenase / delta 1-pyrroline-5-carboxylate dehydrogenase: DWG18_12385.

[Reaction sequence 2 (genes listed for only part of it)]
1) L-Arginine => Agmatine. L-Arginine <=> Agmatine + CO2 (R00566, EC 4.1.1.19). Catalysed by arginine decarboxylase: speA (DWG18_12555).
2) Agmatine => Putrescine. Reaction R01157. No gene is listed for this step.
3) New starting compound: S-Adenosyl-L-methionine => S-Adenosylmethioninamine. S-Adenosyl-L-methionine + H+ <=> S-Adenosylmethioninamine + CO2 (R00178, EC 4.1.1.50). Catalysed by S-adenosylmethionine decarboxylase: speD (DWG18_00265).
4) S-Adenosylmethioninamine + Putrescine => Spermidine. S-Adenosylmethioninamine + Putrescine <=> 5'-Methylthioadenosine + Spermidine (R01920, EC 2.5.1.16). Catalysed by spermidine synthase: DWG18_12565.

[Further reactions]
* gamma-L-Glutamylputrescine => gamma-Glutamyl-gamma-aminobutyraldehyde. gamma-L-Glutamylputrescine + H2O + Oxygen <=> gamma-Glutamyl-gamma-aminobutyraldehyde + Ammonia + Hydrogen peroxide (R07415, EC 1.4.3.-). Catalysed by gamma-glutamylputrescine oxidase: DWG18_05020.
* (S)-1-Pyrroline-5-carboxylate <=> L-Proline. L-Proline + NADP+ <=> (S)-1-Pyrroline-5-carboxylate + NADPH + H+ (R01251, EC 1.5.1.2). Catalysed by pyrroline-5-carboxylate reductase: DWG18_03105.
* (S)-1-Pyrroline-5-carboxylate <=> L-Proline. L-Proline + NAD+ <=> (S)-1-Pyrroline-5-carboxylate + NADH + H+ (R01248, EC 1.5.1.2). Catalysed by pyrroline-5-carboxylate reductase: DWG18_03105.
* L-Arginine => L-Ornithine. L-Arginine + H2O <=> L-Ornithine + Urea (R00551, EC 3.5.3.1). Catalysed by arginase: rocF (DWG18_11635).
* 4-Guanidinobutanamide => 4-Guanidinobutanoate. 4-Guanidinobutanamide + H2O <=> 4-Guanidinobutanoate + Ammonia (R03180, EC 3.5.1.4). Catalysed by amidase: DWG18_09690.
* N-Carbamoylputrescine => Putrescine. N-Carbamoylputrescine + H2O <=> Putrescine + CO2 + Ammonia (R01152, EC 3.5.1.53). Catalysed by N-carbamoylputrescine amidase: DWG18_04965.
* L-Glutamate 5-semialdehyde => L-Glutamate. L-Glutamate 5-semialdehyde + NAD+ + H2O <=> L-Glutamate + NADH + H+ (R00245, EC 1.2.1.88). Catalysed by RHH-type transcriptional regulator, proline utilization regulon repressor / proline dehydrogenase / delta 1-pyrroline-5-carboxylate dehydrogenase: DWG18_12385.
* (S)-1-Pyrroline-5-carboxylate => L-Glutamate. (S)-1-Pyrroline-5-carboxylate + NAD+ + 2 H2O <=> L-Glutamate + NADH + H+ (R00707, EC 1.2.1.88). Catalysed by RHH-type transcriptional regulator, proline utilization regulon repressor / proline dehydrogenase / delta 1-pyrroline-5-carboxylate dehydrogenase: DWG18_12385.
* L-Proline => Hydroxyproline. L-Proline + 2-Oxoglutarate + Oxygen <=> Hydroxyproline + Succinate + CO2 (R01252, EC 1.14.11.2). Catalysed by prolyl 4-hydroxylase: DWG18_07855.
* L-1-Pyrroline-3-hydroxy-5-carboxylate => Hydroxyproline. Hydroxyproline + NAD+ <=> L-1-Pyrroline-3-hydroxy-5-carboxylate + NADH + H+ (R03291, EC 1.5.1.2). Catalysed by pyrroline-5-carboxylate reductase: DWG18_03105.
* L-1-Pyrroline-3-hydroxy-5-carboxylate => Hydroxyproline. Hydroxyproline + NADP+ <=> L-1-Pyrroline-3-hydroxy-5-carboxylate + NADPH + H+ (R03293, EC 1.5.1.2). Catalysed by pyrroline-5-carboxylate reductase: DWG18_03105.
* L-4-Hydroxyglutamate semialdehyde => L-erythro-4-Hydroxyglutamate. L-erythro-4-Hydroxyglutamate + NADH + H+ <=> L-4-Hydroxyglutamate semialdehyde + NAD+ + H2O (R05051, EC 1.2.1.88). Catalysed by RHH-type transcriptional regulator, proline utilization regulon repressor / proline dehydrogenase / delta 1-pyrroline-5-carboxylate dehydrogenase: DWG18_12385.
* L-erythro-4-Hydroxyglutamate => (4R)-4-Hydroxy-2-oxoglutarate. L-erythro-4-Hydroxyglutamate + 2-Oxoglutarate <=> (4R)-4-Hydroxy-2-oxoglutarate + L-Glutamate (R05052, EC 2.6.1.1). Catalysed by aspartate aminotransferase: DWG18_09665.
* L-1-Pyrroline-3-hydroxy-5-carboxylate => L-erythro-4-Hydroxyglutamate. L-1-Pyrroline-3-hydroxy-5-carboxylate + NAD+ + 2 H2O <=> L-erythro-4-Hydroxyglutamate + NADH + H+ (R04444, EC 1.2.1.88). Catalysed by RHH-type transcriptional regulator, proline utilization regulon repressor / proline dehydrogenase / delta 1-pyrroline-5-carboxylate dehydrogenase: DWG18_12385.
* L-1-Pyrroline-3-hydroxy-5-carboxylate => L-erythro-4-Hydroxyglutamate. L-1-Pyrroline-3-hydroxy-5-carboxylate + NADP+ + 2 H2O <=> L-erythro-4-Hydroxyglutamate + NADPH + H+ (R04445, EC 1.2.1.88). Catalysed by RHH-type transcriptional regulator, proline utilization regulon repressor / proline dehydrogenase / delta 1-pyrroline-5-carboxylate dehydrogenase: DWG18_12385.
* Peptide => L-Proline. Peptide + H2O <=> L-Proline + Peptide (R00135, EC 3.4.11.5). Catalysed by proline iminopeptidase: pip (DWG18_10100).

The pathway described above: Arginine and proline metabolism - Lysobacter sp. TY2-98
KEGG pathway lyt00330
Class: Metabolism > Amino acid metabolism

[Modules complete in this genome]
* Proline degradation, proline => glutamate (M00970)
